DTMP biosynthesis via salvage pathway in Burkholderia diffusa

Class: Pyrimidine metabolism. Proteins placed by automatic annotation (unreviewed entries).

Sub-pathway: dTMP from thymine
Step 1 of 2: thymidine phosphorylase (EC 2.4.2.4); pyrimidine-nucleoside phosphorylase (EC 2.4.2.2). Genes: deoA (BDI24065_04338, A0A6P2MX24)
  thymidine + phosphate = 2-deoxy-alpha-D-ribose 1-phosphate + thymine [RHEA:16037]
